7,8-dihydroneopterin triphosphate biosynthesis in Chromobacterium sinusclupearum

Class: Cofactor biosynthesis. Proteins placed by automatic annotation (unreviewed entries).

Sub-pathway: 7,8-dihydroneopterin triphosphate from GTP
Step 1 of 1: GTP cyclohydrolase I (EC 3.5.4.16). Genes: C2134_12820 (A0A2K4MMT2)
  GTP + H2O = 7,8-dihydroneopterin 3'-triphosphate + formate + H(+) [RHEA:17473]
